A KEGG organism pathway
Organism: Perca fluviatilis (European perch) (Eukaryotes > Animals > Fishes > other Teleostei)
Projected from a reference pathway through KEGG orthologs, so not all of it need apply to this organism.
Only part of this genome's gene assignments is listed here.

## Interactions and regulation (reference wiring, genes placed by orthology)
* calm3a group (calm3a, calm2a, calm1a, calml4a, calml4b, 120546716 [CALM], si:ch211-161c3.5) binds myo3a/myo3b.
* myo3a/myo3b binds actb2/120560850 [ACTB_G1].
* Diacylglycerol activates prkcaa/si:ch73-374l24.1.
* prkcaa/si:ch73-374l24.1 activates 120544631 [TRPC4] by phosphorylation.
* Arachidonate activates 120544631 [TRPC4].
* Calcium cation activates prkcaa/si:ch73-374l24.1.
* Calcium cation binds calm3a group.
* D-myo-Inositol 1,4,5-trisphosphate activates itpr1b/120557980 [ITPR1].
* Calcium cation acts indirectly on 120544631 [TRPC4].

## Genes
* 120546716: calmodulin [K02183]
* calm3a (120547221): calmodulin [K02183]
* calm2a (120548115): calmodulin [K02183]
* calm1a (120549900): calmodulin [K02183]
* calml4a (120555729): calmodulin [K02183]
* si:ch211-161c3.5 (120557547): calmodulin [K02183]
* calml4b (120564584): calmodulin [K02183]
* prkcaa (120567292): classical protein kinase C alpha type [K02677; EC 2.7.11.13]
* si:ch73-374l24.1 (120574717): classical protein kinase C alpha type [K02677; EC 2.7.11.13]
* camk2a (120544144): calcium/calmodulin-dependent protein kinase (CaM kinase) II [K04515; EC 2.7.11.17]
* camk2b2 (120545415): calcium/calmodulin-dependent protein kinase (CaM kinase) II [K04515; EC 2.7.11.17]
* camk2g2 (120548088): calcium/calmodulin-dependent protein kinase (CaM kinase) II [K04515; EC 2.7.11.17]
* 120551205: calcium/calmodulin-dependent protein kinase (CaM kinase) II [K04515; EC 2.7.11.17]
* camk2d2 (120558051): calcium/calmodulin-dependent protein kinase (CaM kinase) II [K04515; EC 2.7.11.17]
* camk2b1 (120560094): calcium/calmodulin-dependent protein kinase (CaM kinase) II [K04515; EC 2.7.11.17]
* camk2d1 (120572448): calcium/calmodulin-dependent protein kinase (CaM kinase) II [K04515; EC 2.7.11.17]
* 120547992: guanine nucleotide-binding protein G(I)/G(S)/G(O) subunit gamma-13-like [K04547]
* 120560417: guanine nucleotide-binding protein G(q) subunit alpha [K04634]
* itpr1b (120556867): inositol 1,4,5-triphosphate receptor type 1 [K04958]
* 120557980: inositol 1,4,5-triphosphate receptor type 1 [K04958]
* 120544631: transient receptor potential cation channel subfamily C member 4 [K04967]
* 120560850: actin beta/gamma 1 [K05692]
* actb2 (120574347): actin beta/gamma 1 [K05692]
* myo3a (120551879): myosin III [K08834; EC 2.7.11.1]
* myo3b (120570013): myosin III [K08834; EC 2.7.11.1]

This pathway is Phototransduction - fly - Perca fluviatilis (European perch).
KEGG pathway pflt04745
Class: Organismal Systems > Sensory system
